One subsystem of EMBL GEMs Flavobacterium granuli DSM 19729, a genome-scale metabolic model of Flavobacterium granuli DSM 19729: 7 reactions and 7 genes.
The model file names no subsystems; reactions are grouped by the subsystem or pathway that their identifiers have in BiGG, VMH, KEGG or MetaCyc, so a group may be only a fragment of its pathway.

reaction | equation | compartment | EC | gene rule | PMID
Acetate kinase | Acetate + ATP <=> Acetyl phosphate + ADP | cytosol | 2.7.2.15 | WP_072942504.1 or WP_072944758.1 | -
Phosphotransacetylase | Acetyl-CoA + Phosphate <=> Acetyl phosphate + CoA | cytosol | 2.3.1.8 | WP_072944760.1 | -
Acetyl-CoA synthetase | Acetate + ATP + CoA => Acetyl-CoA + AMP + Diphosphate | cytosol | 6.2.1.1 | WP_072942991.1 or WP_072945322.1 | -
Aldose reductase (acetol) | Acetol + H+ + NADPH => (S)-Propane-1,2-diol + NADP+ | cytosol | - | - | -
(S)-Malate:(acceptor) oxidoreductase | FAD + L-Malate => FADH2 + Oxaloacetate | cytosol | 1.1.5.4 | WP_072941484.1 | -
Lactate racemase | L-Lactate <=> D-Lactate | cytosol | 5.1.2.1 | - | -
D-lactate dehydrogenase | D-Lactate + NAD+ <=> H+ + NADH + Pyruvate | cytosol | 1.1.1.28 | WP_072938066.1 | -

Genes: WP_072942504.1, WP_072944758.1, WP_072942991.1, WP_072945322.1, WP_072941484.1, WP_072938066.1, WP_072944760.1

Subsystem: Pyruvate metabolism